Wnt signaling pathway - Danio rerio (zebrafish)
KEGG pathway dre04310
Organism: Danio rerio (zebrafish) (Eukaryotes > Animals > Fishes > Cypriniformes)
The steps and any description are KEGG's general ones. This genome's genes are matched to them by orthology.
Class: Environmental Information Processing > Signal transduction

Wnt proteins are secreted morphogens that are required for basic developmental processes, such as cell-fate specification, progenitor-cell proliferation and the control of asymmetric cell division, in many different species and organs. There are at least three different Wnt pathways: the canonical pathway, the planar cell polarity (PCP) pathway and the Wnt/Ca2+ pathway. In the canonical Wnt pathway, the major effect of Wnt ligand binding to its receptor is the stabilization of cytoplasmic beta-catenin through inhibition of the bea-catenin degradation complex. Beta-catenin is then free to enter the nucleus and activate Wnt-regulated genes through its interaction with TCF (T-cell factor) family transcription factors and concomitant recruitment of coactivators. Planar cell polarity (PCP) signaling leads to the activation of the small GTPases RHOA (RAS homologue gene-family member A) and RAC1, which activate the stress kinase JNK (Jun N-terminal kinase) and ROCK (RHO-associated coiled-coil-containing protein kinase 1) and leads to remodelling of the cytoskeleton and changes in cell adhesion and motility. WNT-Ca2+ signalling is mediated through G proteins and phospholipases and leads to transient increases in cytoplasmic free calcium that subsequently activate the kinase PKC (protein kinase C) and CAMKII (calcium calmodulin mediated kinase II) and the phosphatase calcineurin.

Interactions and regulation
* Key: -> activation, -| inhibition, => induced expression, =| repressed expression, --- binding, -+- dissociation, ..> indirect effect, -/- lost interaction, ... state change.
* rspo3/rspo1/rspo2 is linked to lgr6/lgr4 (relation type not given)
* rspo3/rspo1/rspo2 -| rnf43; znrf3
* znrf3 -| fzd4 group (fzd4, fzd5, fzd10, fzd7a, fzd2, fzd7b, fzd6, fzd1, fzd9a, fzd3a, fzd3b, fzd9b, fzd8b, fzd8a)
* fzd4 group ..> dvl3b group (dvl3b, dvl2, dvl1b, dvl1a, dvl3a)
* dvl3b group -| gsk3ba/gsk3bb
* dvl3b group --- csnk2a4 group (csnk2a4, csnk2b, csnk2a2a, csnk2a1, csnk2a2b, zgc:86598)
* gsk3ba/gsk3bb --- gbp
* gsk3ba/gsk3bb -| ctnnb1/ctnnb2 (phosphorylation)
* gbp --- dvl3b group
* ctnnb1/ctnnb2 -> tcf7l2 group (tcf7l2, tcf7l1a, tcf7l1b, lef1, tcf7)
* tcf7l2 group => myca/mycb; jun; fosl1a; ccnd1 group (ccnd1, ccnd3, ccnd2b, ccnd2a); pparda/ppardb
* rnf43 -| fzd4 group
* porcn/porcnl -> wnt7bb group (wnt7bb, wnt6a, wnt5b, wnt8a, wnt4, wnt2, wnt1, wnt8b, wnt10a, wnt11, wnt10b, wnt2ba, wnt8-2, wnt2bb, wnt6b, wnt7ba, wnt9b, wnt7aa, wnt7ab, wnt5a, wnt3, wnt3a, wnt9a, wnt16, wnt11f2, wnt4b)
* wnt7bb group -> fzd4 group; lrp6/lrp5
* lrp6/lrp5 --- fzd4 group
* dand5 -| wnt7bb group
* notum1b/notum2/notum1a -| wnt7bb group
* serpinf1 -| lrp6/lrp5
* sfrp2l group (sfrp2l, sfrp5, frzb, sfrp1a, sfrp2, sfrp1b) -| wnt7bb group; fzd4 group
* cxxc4/LOC100330136 -| dvl3b group
* prkacba group (prkacba, prkacab, prkacbb, prkacaa) --- psen1
* prkacba group -| gsk3ba/gsk3bb
* prkacba group phosphorylates ctnnb1/ctnnb2
* psen1 -> ctnnb1/ctnnb2
* csnk1a1 --- axin1/axin2; ctnnb1/ctnnb2
* axin1/axin2 --- csnk1e; dvl3b group; gsk3ba/gsk3bb; apc/apc2; ctnnb1/ctnnb2
* apc/apc2 --- ctnnb1/ctnnb2; dvl3b group
* lzts2b/lzts2a -| ctnnb1/ctnnb2
* map3k7 phosphorylates nlk1/nlk2
* nlk1/nlk2 -| tcf7l2 group (phosphorylation)
* chd8 -| ctnnb1/ctnnb2
* ruvbl1 --- tcf7l2 group; ctnnb1/ctnnb2
* smad10b group (smad10b, smad4a, smad10a, smad4b) -> tcf7l2 group
* ep300a group (ep300a, ep300b, crebbpa, crebbpb) --- tcf7l2 group
* wif1 -| wnt7bb group
* dkk1b/dkk2/dkk1a -| lrp6/lrp5
* sost -| lrp6/lrp5
* bambib/bambia -> lrp6/lrp5; fzd4 group (binding/association)
* bambib/bambia -> dvl3b group
* apcdd1l/LOC100332639 -| wnt7bb group; lrp6/lrp5
* nkd1/nkd2b -> dvl3b group
* nkd1/nkd2b -| dvl3b group
* dvl3b group ..> rac1a group (rac1a, rac2, rac3a, rac1b, rac1l, rac3b, LOC100537765)
* dvl3b group --- vangl2/vangl1; prickle1a group (prickle1a, prickle2b, prickle1b, prickle3, prickle2a)
* prickle1a group --- vangl2/vangl1
* rac1a group -> mapk9 group (mapk9, mapk8a, mapk10, mapk8b)
* senp2 -| dvl3b group
* tp53 ..> siah1
* siah1 --- cacybp; ctnnb1/ctnnb2
* cacybp --- skp1
* skp1 --- tbl1xr1b/tbl1xr1a/tbl1x
* tbl1xr1b/tbl1xr1a/tbl1x --- apc/apc2
* tbl1xr1b/tbl1xr1a/tbl1x ubiquitinates ctnnb1/ctnnb2
* apc/apc2 --- skp1
* fbxw11a/fbxw11b ubiquitinates ctnnb1/ctnnb2
* fbxw11a/fbxw11b --- skp1
* skp1 --- cul1a/cul1b
* cul1a/cul1b --- rbx1
* ctnnbip1 -| ctnnb1/ctnnb2
* mcc -| ccar2
* ccar2 -| sirt1
* sirt1 -| ctnnb1/ctnnb2
* sox17 -| tcf7l2 group
* ctbp2l group (ctbp2l, ctbp1l, ctbp2a, ctbp1) -| tcf7l2 group
* tle3b group (tle3b, tle3a, tle2b, tle2a) -| tcf7l2 group
* ctnnd2a/ctnnd2b -| tcf7l2 group
* rhoab group (rhoab, rhoca, rhoaa, rhoac, rhocb, zgc:153713) ..> mapk9 group
* rhoab group -+- daam1a/daam1b/daam2
* rhoab group -> rock2a/rock2b
* daam1a/daam1b/daam2 --- dvl3b group
* wnt11/wnt11f2 -> fzd4 group
* fzd4 group --- gpc4; ror2/ror1; ryk
* invs --- dvl3b group
* wnt5b/wnt5a -> fzd4 group
* fzd4 group ..> plcb3 group (plcb3, plcb4a, plcb1, plcb4b, plcb2)
* plcb3 group is linked to camk2d2 group (camk2d2, camk2d1, camk2a, camk2b1, camk2g1, camk2g2, camk2b2), ppp3r1b group (ppp3r1b, ppp3cb, ppp3cca, ppp3r1a, ppp3ccb, ppp3ca) and prkcg group (prkcg, prkcba, prkcab, prkcbb, prkcaa) via Calcium cation
* ppp3r1b group dephosphorylates nfatc2a group (nfatc2a, nfatc4, nfatc3a, nfatc3b, nfatc1, nfatc2b)

Genes
* sost (100000500): sclerostin [K16834]
* apcdd1l (100001408): protein APCDD1-like [K25812]
* plcb3 (100001532): 1-phosphatidylinositol 4,5-bisphosphate phosphodiesterase beta-3 [K05858; EC 3.1.4.11]
* prkcg (100003514): protein kinase C alpha type isoform X1 [K19663; EC 2.7.11.13]
* lrp6 (100003877): low-density lipoprotein receptor-related protein 6 precursor [K03068]
* lzts2b (100005471): leucine zipper putative tumor suppressor 2 homolog [K26471]
* rhoab (100006041): rho-related GTP-binding protein RhoA-B [K04513]
* porcn (100006275): protein-serine O-palmitoleoyltransferase porcupine [K00181; EC 2.3.1.250]
* prkcba (100006675): protein kinase C, beta a [K19662; EC 2.7.11.13]
* cxxc4 (100006754): CXXC-type zinc finger protein 4 [K03344]
* csnk1e (100006858): casein kinase I [K08960; EC 2.7.11.1]
* tle3b (100007463): transducin-like enhancer protein 3-B [K04497]
* rspo3 (100007702): R-spondin-3 precursor [K23098]
* celsr3 (100008568): cadherin EGF LAG seven-pass G-type receptor 3 isoform X1 [K04602]
* wnt7bb (100148840): protein Wnt-7b isoform X1 [K00572]
* dvl3b (100149082): segment polarity protein dishevelled homolog DVL-3 isoform X1 [K02353]
* mapk9 (100149273): mitogen-activated protein kinase 9 [K04440; EC 2.7.11.24]
* smad10b (100151181): mothers against decapentaplegic homolog 4 isoform X1 [K04501]
* LOC100330136 (100330136): CXXC-type zinc finger protein 4 [K03344]
* lgr6 (100330212): leucine-rich repeat-containing G-protein coupled receptor 6 precursor [K08399]
* ankrd6a (100330565): ankyrin repeat domain-containing protein 6 isoform X1 [K21435]
* LOC100332639 (100332639): protein APCDD1-like [K25812]
* wnt6a (100332722): protein Wnt-6 [K00445]
* nfatc2a (100333254): nuclear factor of activated T-cells, cytoplasmic 2 [K17332]
* prkcab (100333967): protein kinase C alpha type isoform X1 [K02677; EC 2.7.11.13]
* csnk2a4 (100535532): casein kinase II subunit alpha isoform X1 [K03097; EC 2.7.11.1]
* mcc (100537329): colorectal mutant cancer protein isoform X1 [K26734]
* plcb4a (100537538): 1-phosphatidylinositol 4,5-bisphosphate phosphodiesterase beta-4 isoform X1 [K05858; EC 3.1.4.11]
* LOC100537765 (100537765): ras-related C3 botulinum toxin substrate 1-like [K04392]
* sfrp2l (100538205): secreted frizzled-related protein 2-like [K02176]
* plcb1 (101886206): 1-phosphatidylinositol 4,5-bisphosphate phosphodiesterase beta-1 [K05858; EC 3.1.4.11]
* sfrp5 (117510): secreted frizzled-related protein 5 precursor [K02222]
* gpc4 (118437): glypican-4 precursor [K08110]
* csnk1a1 (192307): casein kinase I [K08957; EC 2.7.11.1]
* invs (245946): inversin [K19626]
* vangl2 (245949): vang-like protein 2 [K04510]
* wnt5b (30105): protein Wnt-5b precursor [K00444]
* frzb (30119): secreted frizzled-related protein 3 precursor [K25481]
* wnt8a (30122): protein Wnt-8a ORF1 precursor [K00714]
* wnt4 (30123): protein Wnt-4a precursor [K00408]
* wnt2 (30127): protein Wnt-2 precursor [K00182]
* wnt1 (30128): protein Wnt-1 precursor [K03209]
* wnt8b (30144): protein Wnt-8b precursor [K00714]
* wnt10a (30171): protein Wnt-10a [K01357]
* dkk1b (30197): dickkopf-related protein 1b precursor [K02165]
* tle3a (30206): transducin-like enhancer protein 3-A isoform 1 [K04497]
* psen1 (30221): presenilin-1 [K04505; EC 3.4.23.-]
* ccnd1 (30222): G1/S-specific cyclin-D1 [K04503]
* ctnnb1 (30265): catenin beta-1 [K02105]
* wnt11 (30283): protein Wnt-11 precursor [K01384]
* wnt10b (30308): protein Wnt-10b precursor [K01357]
* fzd4 (30363): frizzled-4 precursor [K02354]
* fzd5 (30364): frizzled-5 precursor [K02375]
* fzd10 (30366): frizzled-10 precursor [K02842]
* fzd7a (30369): frizzled-7a precursor [K02432]
* fzd2 (30370): frizzled-2 precursor [K02235]
* fzd7b (30412): frizzled-7b precursor [K02432]
* csnk2b (30428): casein kinase II subunit beta [K03115]
* wif1 (30476): wnt inhibitory factor 1 precursor [K01691]
* csnk2a2a (30488): casein kinase 2, alpha prime polypeptide a [K03097; EC 2.7.11.1]
* csnk2a1 (30502): casein kinase II subunit alpha [K03097; EC 2.7.11.1]
* tcf7l2 (30510): transcription factor 7-like 2 [K04491]
* tcf7l1a (30523): transcription factor 7-like 1-A [K04490]
* sox17 (30544): transcription factor SOX-17 [K04495]
* tcf7l1b (30556): transcription factor 7-like 1-B [K04490]
* tp53 (30590): cellular tumor antigen p53 isoform 2 [K04451]
* gsk3ba (30654): glycogen synthase kinase-3 beta [K03083; EC 2.7.11.26]
* myca (30686): transcriptional regulator Myc-A [K04377]
* lef1 (30701): lymphoid enhancer-binding factor 1 [K04492]
* gbp (30719): glycogen synthase kinase binding protein [K03096]
* pparda (30750): peroxisome proliferator-activated receptor delta [K04504]
* ppardb (30754): peroxisome proliferator-activated receptor delta b [K04504]
* ruvbl1 (317679): ruvB-like 1 [K04499; EC 5.6.2.4]
* rock2a (317747): rho-associated protein kinase 2 [K17388; EC 2.7.11.39]
* rock2b (321070): rho-associated protein kinase 2b [K17388; EC 2.7.11.39]
* dvl2 (323630): segment polarity protein dishevelled homolog DVL-2 [K02353]
* cul1a (323883): cullin-1a [K03347]
* ctnnb2 (324004): catenin, beta 2 [K02105]
* smad3b (326283): mothers against decapentaplegic homolog 3b [K23605]
* cby1 (326875): protein chibby homolog 1 [K23402]
* rac1a (327204): ras-related C3 botulinum toxin substrate 1 [K04392]
* porcnl (333999): porcupine O-acyltransferase like [K00181; EC 2.3.1.250]
* fbxw11a (334373): F-box and WD repeat domain-containing 11-A [K03362]
* jun (335916): transcription factor Jun [K04448]
* wnt2ba (359837): wingless-type MMTV integration site family, member 2Ba precursor [K00182]
* prickle1a (368249): prickle-like protein 1a [K04511]
* prickle2b (368250): prickle-like protein 2b [K04511]
* celsr1a (368436): cadherin EGF LAG seven-pass G-type receptor 1 isoform X1 [K04600]
* ctnnd2a (368485): catenin delta-2 isoform X1 [K23491]
* ankrd6b (378477): ankyrin repeat domain-containing protein 6b [K21435]
* apc (386762): adenomatous polyposis coli protein [K02085]
* mycb (393141): transcriptional regulator Myc-B [K04377]
* fzd6 (393533): frizzled-6 precursor [K02376]
* tbl1xr1b (393581): F-box-like/WD repeat-containing protein TBL1XR1b [K04508]
* skp1 (393716): S-phase kinase-associated protein 1 [K03094]
* prkcbb (393953): protein kinase C beta type [K19662; EC 2.7.11.13]
* prkacba (393998): protein kinase, cAMP-dependent, catalytic, beta a [K04345; EC 2.7.11.11]
* rhoca (394125): ras homolog family member Ca [K04513]
* sfrp1a (402843): secreted frizzled-related protein 1a precursor [K02166]
* vangl1 (403076): vang-like protein 1 [K04510]
* cacybp (405823): calcyclin-binding protein [K04507]
* nlk1 (405892): nemo-like kinase, type 1 [K04468; EC 2.7.11.24]
* rhoaa (406411): rho-related GTP-binding protein RhoA-A [K04513]
* rhoac (406659): rho-related GTP-binding protein RhoA-C [K04513]
* cul1b (406816): cullin-1b [K03347]
* fbxw11b (406825): F-box and WD repeat domain-containing 11-B [K03362]
* plcb4b (407700): 1-phosphatidylinositol 4,5-bisphosphate phosphodiesterase beta-4 isoform X1 [K05858; EC 3.1.4.11]
* rac2 (415151): ras-related C3 botulinum toxin substrate 2 [K07860]
* zgc:86598 (415254): STKc_CK2_alpha domain-containing protein [K03097; EC 2.7.11.1]
* bambib (431736): BMP and activin membrane-bound inhibitor homolog (Xenopus laevis) b precursor [K10162]
* rspo1 (436625): R-spondin-1 precursor [K19471]
* rhocb (436718): rho-related GTP-binding protein RhoA-D [K04513]
* camk2d2 (436815): calcium/calmodulin-dependent protein kinase type II delta 2 chain [K04515; EC 2.7.11.17]
* notum1b (436917): inactive palmitoleoyl-protein carboxylesterase notum1b precursor [K19882; EC 3.1.1.98]
* rac3a (437027): ras-related C3 botulinum toxin substrate 3a [K07861]
* prkacab (445076): cAMP-dependent protein kinase catalytic subunit alpha [K04345; EC 2.7.11.11]
* camk2d1 (445208): calcium/calmodulin-dependent protein kinase type II delta 1 chain isoform 1 [K04515; EC 2.7.11.17]
* serpinf1 (447800): pigment epithelium-derived factor precursor [K19614]
* ppp3r1b (447814): calcineurin subunit B type 1b [K06268]
* rbx1 (449846): E3 ubiquitin-protein ligase RBX1 [K03868; EC 2.3.2.32]
* ccnd3 (449996): G1/S-specific cyclin-D3 [K10152]
* prkcaa (497384): protein kinase C, alpha, a [K02677; EC 2.7.11.13]
* tcf7 (497649): transcription factor 7 [K02620]
* ctbp2l (548605): C-terminal binding protein 2, like isoform X1 [K04496; EC 1.1.1.428]
* camk2a (550436): calcium/calmodulin-dependent protein kinase type II subunit alpha isoform 1 [K04515; EC 2.7.11.17]
* ppp3cb (550554): serine/threonine-protein phosphatase 2B catalytic subunit beta isoform [K04348; EC 3.1.3.16]
* ccdc88c (553231): protein Daple [K25811]
* tbl1xr1a (553608): F-box-like/WD repeat-containing protein TBL1XR1a [K04508]
* map3k7 (553788): mitogen-activated protein kinase kinase kinase 7 [K04427; EC 2.7.11.25]
* wnt8-2 (553976): protein Wnt-8a ORF2 precursor [K00714]
* wnt2bb (556087): wingless-type MMTV integration site family, member 2Bb [K00182]
* prickle1b (556148): prickle-like protein 1b [K04511]
* csnk2a2b (556379): casein kinase II subunit alpha' [K03097; EC 2.7.11.1]
* senp2 (556400): sentrin-specific protease 2 [K03345; EC 3.4.22.68]
* celsr1b (556520): cadherin EGF LAG seven-pass G-type receptor 1 [K04600]
* znrf3 (556813): E3 ubiquitin-protein ligase znrf3 precursor [K16273; EC 2.3.2.27]
* fzd1 (557384): frizzled-1 precursor [K02432]
* fzd9a (557447): frizzled-9 [K02842]
* daam1a (557451): disheveled-associated activator of morphogenesis 1 isoform X1 [K04512]
* gsk3bb (557882): glycogen synthase kinase 3 beta, genome duplicate b [K03083; EC 2.7.11.26]
* ppp3cca (557926): protein phosphatase 3, catalytic subunit, gamma isozyme, a [K04348; EC 3.1.3.16]
* ctnnd2b (558069): catenin delta-2b isoform 1 [K23491]
* ryk (558502): tyrosine-protein kinase RYK precursor [K05128; EC 2.7.10.1]
* lgr4 (558825): leucine-rich repeat-containing G-protein coupled receptor 4 precursor [K04309]
* smad4a (559111): mothers against decapentaplegic homolog 4a [K04501]
* ep300a (559273): histone acetyltransferase p300 isoform X1 [K04498; EC 2.3.1.48]
* dvl1b (560032): segment polarity protein dishevelled homolog DVL-1b [K02353]
* daam1b (560060): disheveled-associated activator of morphogenesis 1b [K04512]
* tbl1x (560294): F-box-like/WD repeat-containing protein TBL1X [K04508]
* smad10a (560317): uncharacterized protein LOC560317 isoform 1 [K04501]
* celsr2 (560426): cadherin EGF LAG seven-pass G-type receptor 2 precursor [K04601]
* ccn4a (560713): cellular communication network factor 4a precursor [K22471]
* ror2 (561183): tyrosine-protein kinase transmembrane receptor ROR2 [K05123; EC 2.7.10.1]
* nfatc4 (561682): nuclear factor of activated T-cells, cytoplasmic 4 isoform X1 [K17334]
* nfatc3a (561772): nuclear factor of activated T-cells, cytoplasmic 3 isoform X1 [K17333]
* wnt6b (561831): protein Wnt-6 [K00445]
* camk2b1 (562064): calcium/calmodulin-dependent protein kinase (CaM kinase) II beta 1 [K04515; EC 2.7.11.17]
* mapk8a (562720): mitogen-activated protein kinase 8 [K04440; EC 2.7.11.24]
* rac1b (562838): ras-related C3 botulinum toxin substrate 1b [K04392]
* prkacbb (563147): protein kinase, cAMP-dependent, catalytic, beta b [K04345; EC 2.7.11.11]
* wnt7ba (563427): protein Wnt-7b isoform X1 [K00572]
* nlk2 (563460): serine/threonine-protein kinase NLK [K04468; EC 2.7.11.24]
* tle2b (564019): transducin-like enhancer protein 4 isoform X1 [K04497]
* prkacaa (564064): protein kinase, cAMP-dependent, catalytic, alpha, genome duplicate a [K04345; EC 2.7.11.11]
* ccar2 (564155): cell cycle and apoptosis regulator protein 2 isoform X1 [K25816]
* fosl1a (564241): fos-related antigen 1a [K04502]
* ppp3r1a (564337): calcineurin subunit B type 1 [K06268]
* tle2a (565013): transducin-like enhancer protein 2a [K04497]
* ccnd2b (565038): G1/S-specific cyclin-D2b [K10151]
* ppp3ccb (565241): protein phosphatase 3, catalytic subunit, gamma isozyme, b [K04348; EC 3.1.3.16]
* ep300b (565612): histone acetyltransferase p300 isoform X1 [K04498; EC 2.3.1.48]
* wnt9b (565677): protein Wnt-9b precursor [K01064]
* wnt7aa (565714): wingless-type MMTV integration site family, member 7Aa [K00572]
* apc2 (565771): adenomatous polyposis coli protein 2 [K02085]
* fzd3a (565921): frizzled-3a precursor [K02329]
* notum2 (566040): carboxylesterase notum2 precursor [K19882; EC 3.1.1.98]
* rspo2 (566054): R-spondin-2 precursor [K23097]
* crebbpa (566841): CREB-binding protein isoform X1 [K04498; EC 2.3.1.48]
* nfatc3b (566869): nuclear factor of activated T-cells, cytoplasmic 3 isoform X1 [K17333]
* sfrp2 (566878): secreted frizzled-related protein 2 precursor [K02176]
* crebbpb (567111): CREB binding protein b [K04498; EC 2.3.1.48]
* fzd3b (567746): frizzled-3b precursor [K02329]
* wnt7ab (568110): protein Wnt-7a [K00572]
* wnt5a (568191): protein Wnt-5a [K00444]
* chd8 (568214): chromodomain-helicase-DNA-binding protein 8 [K04494; EC 5.6.2.-]
* ror1 (568282): inactive tyrosine-protein kinase transmembrane receptor ROR1 isoform X1 [K05122; EC 2.7.10.1]
* nfatc1 (568315): nuclear factor of activated T-cells, cytoplasmic 1 [K04446]
* lrp5 (568518): low-density lipoprotein receptor-related protein 5 isoform 1 precursor [K03068]
* plcb2 (569376): 1-phosphatidylinositol 4,5-bisphosphate phosphodiesterase beta-2 isoform X1 [K05858; EC 3.1.4.11]
* wnt3 (569420): proto-oncogene Wnt-3 precursor [K00312]
* mapk10 (569698): mitogen-activated protein kinase 10 isoform 1x [K04440; EC 2.7.11.24]
* dvl1a (569863): segment polarity protein dishevelled homolog DVL-1 isoform X1 [K02353]
* prickle3 (570116): prickle planar cell polarity protein 3 isoform X1 [K04511]
* notum1a (570510): palmitoleoyl-protein carboxylesterase notum1a precursor [K19882; EC 3.1.1.98]
* lzts2a (570926): leucine zipper putative tumor suppressor 2a [K26471]
* nfatc2b (571865): nuclear factor of activated T-cells, cytoplasmic 2 isoform X1 [K17332]
* rnf43 (572332): E3 ubiquitin-protein ligase RNF43 isoform X1 [K15694; EC 2.3.2.27]
* axin1 (57931): axin-1 [K02157]
* fzd9b (58023): frizzled-9b precursor [K02842]
* fzd8b (58072): frizzled-8b precursor [K02375]
* fzd8a (58073): frizzled-8a precursor [K02375]
* axin2 (58080): axin-2 [K04385]
* smad3a (58092): mothers against decapentaplegic homolog 3a [K23605]
* ctnnbip1 (58117): beta-catenin-interacting protein 1 [K04493]
* wnt3a (60632): protein Wnt-3a precursor [K00312]
* ctbp1l (65229): C-terminal-binding protein 1 [K04496; EC 1.1.1.428]
* ctbp2a (65230): C-terminal-binding protein 2a isoform 1 [K04496; EC 1.1.1.428]
* mapk8b (65236): mitogen-activated protein kinase 8 [K04440; EC 2.7.11.24]
* ctbp1 (678649): C-terminal-binding protein 1 [K04496; EC 1.1.1.428]
* nkd1 (751108): protein naked cuticle homolog 1 [K03213]
* zgc:153713 (751630): RhoA_like domain-containing protein [K04513]
* wnt9a (751644): protein Wnt-9a precursor [K01064]
* prickle2a (777736): uncharacterized protein LOC777736 [K04511]
* dand5 (791454): DAN domain family member 5 precursor [K01645]
* wnt16 (791563): protein Wnt-16 precursor [K01558]
* wnt11f2 (791595): protein Wnt-11 precursor [K01384]
* camk2g1 (791855): calcium/calmodulin-dependent protein kinase (CaM kinase) II gamma 1 [K04515; EC 2.7.11.17]
* wnt4b (791993): wingless-type MMTV integration site family, member 4b [K00408]
* dkk2 (792404): dickkopf-related protein 2 precursor [K02165]
* rac1l (792699): ras-related C3 botulinum toxin substrate 1 [K04392]
* ccn4b (792714): cellular communication network factor 4b precursor [K22471]
* camk2g2 (793359): calcium/calmodulin-dependent protein kinase type II subunit gamma isoform X1 [K04515; EC 2.7.11.17]
* nkd2b (794221): protein naked cuticle homolog 2-like [K03213]
* ppp3ca (794574): serine/threonine-protein phosphatase 2B catalytic subunit alpha isoform [K04348; EC 3.1.3.16]
* smad4b (794669): mothers against decapentaplegic homolog 4 [K04501]
* rac3b (795167): ras-related C3 botulinum toxin substrate 3b [K07861]
* sirt1 (797132): NAD-dependent protein deacetylase sirtuin-1 isoform X1 [K11411; EC 2.3.1.286]
* camk2b2 (798222): calcium/calmodulin-dependent protein kinase type II subunit beta isoform X1 [K04515; EC 2.7.11.17]
* daam2 (798465): disheveled-associated activator of morphogenesis 2 isoform X1 [K04512]
* sfrp1b (798564): secreted frizzled-related protein 1b precursor [K02166]
* dkk1a (799377): dickkopf WNT signaling pathway inhibitor 1a precursor [K02165]
* ccnd2a (799608): G1/S-specific cyclin-D2a [K10151]
* siah1 (80955): E3 ubiquitin-protein ligase Siah1 [K04506; EC 2.3.2.27]
* dvl3a (80972): segment polarity protein dishevelled homolog DVL-3a [K02353]
* bambia (83496): BMP and activin membrane-bound inhibitor (Xenopus laevis) homolog a precursor [K10162]

Compounds on the reference map, across all species
Calcium cation

Related pathways
* MAPK signaling pathway; Cell cycle; p53 signaling pathway; Ubiquitin mediated proteolysis; TGF-beta signaling pathway; Focal adhesion; Adherens junction

References
* Hatsell S et al. Beta-catenin and Tcfs in mammary development and cancer. J Mammary Gland Biol Neoplasia 8:145-58 (2003) doi:10.1023/A:1025944723047
* Yang Y. Wnts and wing: Wnt signaling in vertebrate limb development and musculoskeletal morphogenesis. Birth Defects Res Part C Embryo Today 69:305-17 (2003) doi:10.1002/bdrc.10026
* Kalderon D. Similarities between the Hedgehog and Wnt signaling pathways. Trends Cell Biol 12:523-31 (2002) doi:10.1016/S0962-8924(02)02388-7
* Nusse R. Wnts and Hedgehogs: lipid-modified proteins and similarities in signaling mechanisms at the cell surface. Development 130:5297-305 (2003) doi:10.1242/dev.00821
* Jope RS and Johnson GV. The glamour and gloom of glycogen synthase kinase-3. Trends Biochem Sci 29:95-102 (2004) doi:10.1016/j.tibs.2003.12.004
* Veeman MT et al. A second canon. Functions and mechanisms of beta-catenin-independent Wnt signaling. Dev Cell 5:367-77 (2003) doi:10.1016/S1534-5807(03)00266-1
* Sun TQ et al. PAR-1 is a Dishevelled-associated kinase and a positive regulator of Wnt signalling. Nat Cell Biol 3:628-36 (2001) doi:10.1038/35083016
* Saito-Diaz K et al. The way Wnt works: Components and mechanism. Growth Factors 31:1-31 (2013) doi:10.3109/08977194.2012.752737
* Carethers JM. Intersection of transforming growth factor-beta and Wnt signaling pathways in colorectal cancer and metastasis. Gastroenterology 137:33-6 (2009) doi:10.1053/j.gastro.2009.05.011
* Lin Z et al. The pseudoreceptor BMP and activin membrane-bound inhibitor positively modulates Wnt/beta-catenin signaling. J Biol Chem 283:33053-8 (2008) doi:10.1074/jbc.M804039200
* Niehrs C. The complex world of WNT receptor signalling. Nat Rev Mol Cell Biol 13:767-79 (2012) doi:10.1038/nrm3470
* Abou Ziki MD and Mani A. Wnt signaling, a novel pathway regulating blood pressure? State of the art review. Atherosclerosis 262:171-178 (2017) doi:10.1016/j.atherosclerosis.2017.05.001
* He Y et al. delta-Catenin interacts with LEF-1 and negatively regulates its transcriptional activity. Cell Biol Int 39:954-61 (2015) doi:10.1002/cbin.10465
* Esaki N et al. The Daple-CK1epsilon complex regulates Dvl2 phosphorylation and canonical Wnt signaling. Biochem Biophys Res Commun 532:406-413 (2020) doi:10.1016/j.bbrc.2020.08.066
* Yiew NKH et al. A novel role for the Wnt inhibitor APCDD1 in adipocyte differentiation: Implications for diet-induced obesity. J Biol Chem 292:6312-6324 (2017) doi:10.1074/jbc.M116.758078
